A KEGG organism pathway
Organism: Chondrinema litorale (Prokaryotes > Bacteria > Bacteroidota > Chondrinema)
Projected from a reference pathway through KEGG orthologs, so not all of it need apply to this organism.

## Reaction sequence 1
1. 5-(2-Hydroxyethyl)-4-methylthiazole => 4-Methyl-5-(2-phosphooxyethyl)thiazole. ATP + 5-(2-Hydroxyethyl)-4-methylthiazole <=> ADP + 4-Methyl-5-(2-phosphooxyethyl)thiazole (R04448, EC 2.7.1.50). Catalysed by hydroxyethylthiazole kinase: thiM (OQ292_27140).
2. New starting compound: 4-Amino-5-hydroxymethyl-2-methylpyrimidine => 4-Amino-2-methyl-5-(phosphooxymethyl)pyrimidine. ATP + 4-Amino-5-hydroxymethyl-2-methylpyrimidine <=> ADP + 4-Amino-2-methyl-5-(phosphooxymethyl)pyrimidine (R03471, EC 2.7.1.49). Catalysed by hydroxymethylpyrimidine/phosphomethylpyrimidine kinase: thiD (OQ292_27130).
3. 4-Amino-2-methyl-5-(phosphooxymethyl)pyrimidine => 4-Amino-5-hydroxymethyl-2-methylpyrimidine diphosphate. ATP + 4-Amino-2-methyl-5-(phosphooxymethyl)pyrimidine <=> ADP + 4-Amino-5-hydroxymethyl-2-methylpyrimidine diphosphate (R04509, EC 2.7.4.7). Catalysed by hydroxymethylpyrimidine/phosphomethylpyrimidine kinase: thiD.
4. 4-Amino-5-hydroxymethyl-2-methylpyrimidine diphosphate + 4-Methyl-5-(2-phosphooxyethyl)thiazole => Thiamin monophosphate. 4-Amino-5-hydroxymethyl-2-methylpyrimidine diphosphate + 4-Methyl-5-(2-phosphooxyethyl)thiazole <=> Diphosphate + Thiamin monophosphate (R03223, EC 2.5.1.3). Catalysed by thiamine-phosphate pyrophosphorylase: thiE (OQ292_15905), thiE (OQ292_27135).

## Reaction sequence 2 (genes listed for only part of it)
1. Glycine + NAD+ => ADP-5-ethyl-4-methylthiazole-2-carboxylate. Reaction R12026. No gene is listed for this step.
2. ADP-5-ethyl-4-methylthiazole-2-carboxylate => 2-(2-Carboxy-4-methylthiazol-5-yl)ethyl phosphate. Reaction R10711. No gene is listed for this step.
3. New starting compound: Aminoimidazole ribotide => 4-Amino-2-methyl-5-(phosphooxymethyl)pyrimidine. Reaction R03472. No gene is listed for this step.
4. 4-Amino-2-methyl-5-(phosphooxymethyl)pyrimidine => 4-Amino-5-hydroxymethyl-2-methylpyrimidine diphosphate. Reaction R04509 (thiD), as in step 3 of reaction sequence 1.
5. 4-Amino-5-hydroxymethyl-2-methylpyrimidine diphosphate + 2-(2-Carboxy-4-methylthiazol-5-yl)ethyl phosphate => Thiamin monophosphate. 4-Amino-5-hydroxymethyl-2-methylpyrimidine diphosphate + 2-(2-Carboxy-4-methylthiazol-5-yl)ethyl phosphate <=> Thiamin monophosphate + Diphosphate + CO2 (R10712, EC 2.5.1.3). Catalysed by thiamine-phosphate pyrophosphorylase: thiE.
6. Thiamin monophosphate => Thiamin diphosphate. ATP + Thiamin monophosphate <=> ADP + Thiamin diphosphate (R00617, EC 2.7.4.16). Catalysed by thiamine-monophosphate kinase: thiL (OQ292_04450).

## Further reactions
Thiamin monophosphate => Thiamine. Thiamin monophosphate + H2O <=> Thiamine + Orthophosphate (R02135, EC 3.1.3.1, 3.1.3.100). Catalysed by alkaline phosphatase: OQ292_26340, OQ292_32265; ribosome biogenesis GTPase / thiamine phosphate phosphatase: rsgA (OQ292_07115), rsgA (OQ292_14525).
Thiamine => Thiamin diphosphate. ATP + Thiamine <=> AMP + Thiamin diphosphate (R00619, EC 2.7.6.2). Catalysed by thiamine pyrophosphokinase: OQ292_10440.
Thiamin diphosphate => Thiamin monophosphate. Thiamin diphosphate + H2O <=> Thiamin monophosphate + Orthophosphate (R00615, EC 3.6.1.-). Catalysed by ribosome biogenesis GTPase / thiamine phosphate phosphatase: rsgA.
Thiamin diphosphate => Thiamin triphosphate. Thiamin diphosphate + ADP <=> Thiamin triphosphate + AMP (R11319, EC 2.7.4.3). Catalysed by adenylate kinase: OQ292_07995, OQ292_18415.
Thiamine => 4-Amino-5-hydroxymethyl-2-methylpyrimidine + 5-(2-Hydroxyethyl)-4-methylthiazole. Thiamine + H2O <=> 4-Amino-5-hydroxymethyl-2-methylpyrimidine + 5-(2-Hydroxyethyl)-4-methylthiazole + H+ (R02133, EC 3.5.99.2). Catalysed by thiaminase (transcriptional activator TenA): tenA (OQ292_29440).
4-Amino-5-aminomethyl-2-methylpyrimidine => 4-Amino-5-hydroxymethyl-2-methylpyrimidine. 4-Amino-5-aminomethyl-2-methylpyrimidine + H2O <=> 4-Amino-5-hydroxymethyl-2-methylpyrimidine + Ammonia (R09993, EC 3.5.99.2). Catalysed by thiaminase (transcriptional activator TenA): tenA.
D-Glyceraldehyde 3-phosphate + Pyruvate => 1-Deoxy-D-xylulose 5-phosphate. Pyruvate + D-Glyceraldehyde 3-phosphate <=> 1-Deoxy-D-xylulose 5-phosphate + CO2 (R05636, EC 2.2.1.7). Catalysed by 1-deoxy-D-xylulose-5-phosphate synthase: dxs (OQ292_08665).
[Enzyme]-cysteine + L-Cysteine => [Enzyme]-S-sulfanylcysteine. [Enzyme]-cysteine + L-Cysteine <=> [Enzyme]-S-sulfanylcysteine + L-Alanine (R07460, EC 2.8.1.7). Catalysed by cysteine desulfurase: OQ292_10940.

Name of this pathway: Thiamine metabolism - Chondrinema litorale
KEGG pathway clit00730
Class: Metabolism > Metabolism of cofactors and vitamins

## Modules complete in this genome
Thiamine salvage pathway, HMP/HET => TMP (M00899)
